Organism: Musa acuminata subsp. malaccensis. Proteins placed by automatic annotation (unreviewed entries).

Sub-pathway: glutathione from L-cysteine and L-glutamate
Step 1 of 2: glutamate--cysteine ligase (EC 6.3.2.2). Genes: Ma05_g30580 (A0A804JAB4), Ma10_g23010 (A0A804KZC0)
  L-cysteine + L-glutamate + ATP = gamma-L-glutamyl-L-cysteine + ADP + phosphate + H(+) [RHEA:13285]
Step 2 of 2: glutathione synthase (EC 6.3.2.3). Genes: Ma11_g17480 (A0A804L8W9)
  gamma-L-glutamyl-L-cysteine + glycine + ATP = glutathione + ADP + phosphate + H(+) [RHEA:13557]

Pathway: glutathione biosynthesis (sulfur metabolism) in Musa acuminata subsp. malaccensis.
